EMBL GEMs Bacillus salsus IBRC M10078: Membrane Metabolism
Organism: Bacillus salsus IBRC M10078
9 reactions.
The model file names no subsystems; reactions are grouped by the subsystem or pathway that their identifiers have in BiGG, VMH, KEGG or MetaCyc, so a group may be only a fragment of its pathway.

1. FASm220
   3 H+ + (S)-Methylmalonyl-CoA + 2 NADPH + Arachidic acid -> CO2 + CoA + H2O + 2 NADP+ + Methyl behenic acid  (cytosol)

2. FASm240
   3 H+ + (S)-Methylmalonyl-CoA + 2 NADPH + Methyl behenic acid -> CO2 + CoA + H2O + 2 NADP+ + Dimethyl lignoceric acid  (cytosol)

3. FASm260
   3 H+ + (S)-Methylmalonyl-CoA + 2 NADPH + Dimethyl lignoceric acid -> CO2 + CoA + H2O + 2 NADP+ + Tri-methyl hexacosanoate  (cytosol)

4. FASm280
   3 H+ + (S)-Methylmalonyl-CoA + 2 NADPH + Tri-methyl hexacosanoate -> CO2 + CoA + H2O + 2 NADP+ + Tetra-methyl octacosanoate  (cytosol)

5. PDIMAS
   2 H+ + 2 Tetra-methyl octacosanoate + Phthiocerol A -> 2 H2O + Phthiocerol dimycocerosate A (Mtb)  (cytosol)

6. PREPTHS
   14 H+ + 2 Malonyl-CoA + 2 (S)-Methylmalonyl-CoA + 10 NADPH + Eicosanoyl-ACP (n-C20:0) -> 2 CO2 + 4 CoA + 5 H2O + 10 NADP+ + Phthiocerol precursor bound ACP  (cytosol)

7. PREPHACPH
   H2O + Phthiocerol precursor bound ACP -> Acyl carrier protein + H+ + Phthiocerol precursor  (cytosol)

8. PHTHDLS
   H+ + Phthiocerol precursor -> CO2 + Phthiodolone  (cytosol)

9. PHTHS
   S-Adenosyl-L-methionine + NADPH + Phthiodolone -> S-Adenosyl-L-homocysteine + NADP+ + Phthiocerol A  (cytosol)